Energy Metabolism in Chlorobium luteolum DSM 273
Subsystem of EMBL GEMs Chlorobium luteolum DSM 273, a genome-scale metabolic model of Chlorobium luteolum DSM 273. It holds 5 reactions and 5 genes.
The model file names no subsystems; reactions are grouped by the subsystem or pathway that their identifiers have in BiGG, VMH, KEGG or MetaCyc, so a group may be only a fragment of its pathway.

1. Cytochrome-c oxidase (2 protons translocated) periplasm, EC 1.9.3.1
   4 H+ [cytosol] + 0.5 O2 [cytosol] + 2 Ferrocytochrome C [cytosol] → H2O [cytosol] + 2 H+ [periplasm] + 2 Ferricytochrome c [cytosol]

2. Cytochrome b Cytochrome c electron transfer
   Ferrocytochrome c C42H53FeN8O6S2 + Ferricytochrome c ⇌ Ferricytochrome b + Ferrocytochrome C  (cytosol)
   Genes: WP_011357556.1

3. Cytochrome b Menaquinone oxidoreductase
   Menaquinol 8 [cytosol] + 2 Ferricytochrome b [cytosol] → Menaquinone 8 [cytosol] + 2 H+ [periplasm] + 2 Ferrocytochrome c C42H53FeN8O6S2 [cytosol]
   Genes: WP_011357932.1

4. Rubredoxin oxidoreductase
   NADH + 2 Rubredoxin oxidized → H+ + NAD+ + 2 Rubredoxin reduced  (cytosol)
   Genes: WP_011358663.1 and WP_041464217.1

5. Rubredoxin oxygen reductase
   4 H+ + O2 + 4 Rubredoxin reduced → 2 H2O + 4 Rubredoxin oxidized  (cytosol)
   Genes: WP_011356772.1 and WP_041464217.1

Genes: WP_011357556.1, WP_011357932.1, WP_011358663.1, WP_041464217.1, WP_011356772.1